photosynthesis light reactions in Chordaria linearis
Subsystem of 16bestgem Chordaria linearis, a genome-scale metabolic model of Chordaria linearis. It holds 3 reactions and 19 genes.

reaction | equation | compartment | EC | gene rule | PMID
NADP+:ferredoxin oxidoreductase | NADP+ + H+ + 2 a reduced ferredoxin [iron-sulfur] cluster <-> 2 an oxidized ferredoxin [iron-sulfur] cluster + NADPH | extracellular | - | (C_linearis_contig3_7691_1) or (C_linearis_contig76_15206_1) or (C_linearis_contig106_985_1 and C_linearis_contig106_991_1) or (C_linearis_contig106_985_1 and C_linearis_contig106_991_1 and C_linearis_contig76_15206_1) or (C_linearis_contig25_6368_1) | -
Q-cycle | a plastoquinol [cytosol] + 2 an oxidized plastocyanin [cytosol] + 2 H+ [extracellular] -> a plastoquinone [cytosol] + 2 a reduced plastocyanin [cytosol] + 4 H+ [cytosol] | several | - | (C_linearis_contig142_2992_1) or (C_linearis_contig17_4019_1 and C_linearis_contig17_4020_1) or (C_linearis_contig58_12764_1) | -
H2O:plastoquinone reductase (light-dependent) | hν [cytosol] + 2 a plastoquinone [cytosol] + 4 H+ [extracellular] + 2 H2O [cytosol] -> 2 a plastoquinol [cytosol] + 4 H+ [cytosol] + dioxygen [cytosol] | several | - | (C_linearis_contig29_7456_1) or (C_linearis_contig68_14130_1) or (C_linearis_contig176_4133_1 and C_linearis_contig152_3460_1) or (C_linearis_contig73_14962_1) or (C_linearis_contig159_3519_1) or (C_linearis_contig43_10595_1) or (C_linearis_contig159_3529_1 and C_linearis_contig142_2995_1) or (C_linearis_contig176_4133_1) or (C_linearis_contig152_3462_1) or (C_linearis_contig152_3460_1) | -

Genes: C_linearis_contig3_7691_1, C_linearis_contig76_15206_1, C_linearis_contig106_985_1, C_linearis_contig106_991_1, C_linearis_contig25_6368_1, C_linearis_contig142_2992_1, C_linearis_contig17_4019_1, C_linearis_contig17_4020_1, C_linearis_contig58_12764_1, C_linearis_contig29_7456_1, C_linearis_contig68_14130_1, C_linearis_contig176_4133_1, C_linearis_contig152_3460_1, C_linearis_contig73_14962_1, C_linearis_contig159_3519_1, C_linearis_contig43_10595_1, C_linearis_contig159_3529_1, C_linearis_contig142_2995_1, C_linearis_contig152_3462_1